One subsystem of EMBL GEMs Photorhabdus temperata subsp thracensis DSM 15199, a genome-scale metabolic model of Photorhabdus temperata subsp thracensis DSM 15199: 9 reactions and 9 genes.
The model file names no subsystems; reactions are grouped by the subsystem or pathway that their identifiers have in BiGG, VMH, KEGG or MetaCyc, so a group may be only a fragment of its pathway.

- Glycolaldehyde + H2O + NAD+ → Glycolate + 2 H+ + NADH in the cytosol. Glycolaldehyde dehydrogenase (EC 1.2.1.21), no gene assigned.
- 5-Formyltetrahydrofolate + H+ → H2O + 5,10-Methenyltetrahydrofolate in the cytosol. Aminomethyltransferase (EC 2.1.2.10), encoded by WP_046975470.1.
- H2O + 5,10-Methenyltetrahydrofolate ⇌ 10-Formyltetrahydrofolate + H+ in the cytosol. Methenyltetrahydrofolate cyclohydrolase (EC 3.5.4.9), encoded by WP_046973899.1.
- 10-Formyltetrahydrofolate + H2O → Formate + H+ + 5,6,7,8-Tetrahydrofolate in the cytosol. Formyltetrahydrofolate deformylase (EC 3.5.1.10), encoded by WP_046976103.1.
- Glycine + NAD+ + 5,6,7,8-Tetrahydrofolate → CO2 + 5,10-Methylenetetrahydrofolate + NADH + Ammonium in the cytosol. Glycine Cleavage System (EC 2.1.2.10), encoded by WP_046975462.1 and WP_046975463.1 and WP_046975464.1 and WP_046975555.1.
- 5,10-Methylenetetrahydrofolate + NADP+ ⇌ 5,10-Methenyltetrahydrofolate + NADPH in the cytosol. Methylenetetrahydrofolate dehydrogenase (NADP) (EC 1.5.1.5), encoded by WP_046973899.1.
- H2O + 5,10-Methenyltetrahydrofolate → 5-Formyltetrahydrofolate + H+ in the cytosol. Tetrahydrofolate aminomethyltransferase (EC 2.1.2.10), encoded by WP_046973592.1.
- 2 H+ + 5,10-Methylenetetrahydrofolate + NADH → 5-Methyltetrahydrofolate + NAD+ in the cytosol. 5,10-methylenetetrahydrofolate reductase (NADH) (EC 1.5.1.20), encoded by metF [WP_021325406_1].
- H+ + 5,10-Methylenetetrahydrofolate + NADH → 5-Methyltetrahydrofolate + NAD+ in the cytosol. 5,10-methylenetetrahydrofolate reductase (NADH) (EC 1.5.1.20), encoded by metF [WP_021325406_1].

Subsystem: Folate Metabolism